# Polyketide sugar unit biosynthesis - Variovorax boronicumulans
KEGG pathway vbo00523
Organism: Variovorax boronicumulans (Prokaryotes > Bacteria > Betaproteobacteria > Variovorax)
Genes are placed on KEGG's reference pathway by orthology. The organism may not use every step.
Class: Metabolism > Metabolism of terpenoids and polyketides

dTDP-L-Rha biosynthesis, Glc-1P => dTDP-L-Rha (module M00793, partly present):
(1) D-Glucose 1-phosphate => dTDP-glucose. Reaction R02328. No gene is listed for this step.
(2) dTDP-glucose => dTDP-4-oxo-6-deoxy-D-glucose. dTDP-glucose <=> dTDP-4-oxo-6-deoxy-D-glucose + H2O (R06513, EC 4.2.1.46). Catalysed by dTDP-glucose 4,6-dehydratase: rfbB (CKY39_03755).
(3) dTDP-4-oxo-6-deoxy-D-glucose <=> dTDP-4-dehydro-beta-L-rhamnose (R06514, EC 5.1.3.13). Catalysed by dTDP-4-dehydrorhamnose 3,5-epimerase: rfbC (CKY39_03770).
(4) dTDP-4-dehydro-beta-L-rhamnose => dTDP-L-rhamnose. dTDP-L-rhamnose + NADP+ <=> dTDP-4-dehydro-beta-L-rhamnose + NADPH + H+ (R02777, EC 1.1.1.133). Catalysed by dTDP-4-dehydrorhamnose reductase: CKY39_03760.
